# Biotin metabolism - Anaerostipes rhamnosivorans
KEGG pathway arf00780
Organism: Anaerostipes rhamnosivorans (Prokaryotes > Bacteria > Clostridia > Anaerostipes)
The steps and any description are KEGG's general ones. This genome's genes are matched to them by orthology.
Class: Metabolism > Metabolism of cofactors and vitamins

Pimeloyl-ACP biosynthesis, BioC-BioH pathway, malonyl-ACP => pimeloyl-ACP (module M00572, partly present)
(1) Malonyl-[acyl-carrier protein] => Malonyl-[acp] methyl ester. Reaction R09543. No gene is listed for this step.
(2) Malonyl-[acp] methyl ester => 3-Ketoglutaryl-[acp] methyl ester. Malonyl-[acp] methyl ester + Malonyl-[acyl-carrier protein] <=> 3-Ketoglutaryl-[acp] methyl ester + CO2 + Acyl-carrier protein (R10115, EC 2.3.1.179). Catalysed by 3-oxoacyl-[acyl-carrier-protein] synthase II: AR1Y2_3243.
(3) 3-Ketoglutaryl-[acp] methyl ester => 3-Hydroxyglutaryl-[acp] methyl ester. 3-Ketoglutaryl-[acp] methyl ester + NADPH + H+ <=> 3-Hydroxyglutaryl-[acp] methyl ester + NADP+ (R10116, EC 1.1.1.100). Catalysed by 3-oxoacyl-[acyl-carrier protein] reductase: AR1Y2_1285, AR1Y2_1313, AR1Y2_3153, AR1Y2_3244.
(4) 3-Hydroxyglutaryl-[acp] methyl ester => Enoylglutaryl-[acp] methyl ester. 3-Hydroxyglutaryl-[acp] methyl ester <=> Enoylglutaryl-[acp] methyl ester + H2O (R10117, EC 4.2.1.59). Catalysed by 3-hydroxyacyl-[acyl-carrier-protein] dehydratase: AR1Y2_3241.
(5) Enoylglutaryl-[acp] methyl ester => Glutaryl-[acp] methyl ester. Reaction R10118. No gene is listed for this step.
(6) Glutaryl-[acp] methyl ester => 3-Ketopimeloyl-[acp] methyl ester. Glutaryl-[acp] methyl ester + Malonyl-[acyl-carrier protein] <=> 3-Ketopimeloyl-[acp] methyl ester + CO2 + Acyl-carrier protein (R10119, EC 2.3.1.179). Catalysed by 3-oxoacyl-[acyl-carrier-protein] synthase II: AR1Y2_3243.
(7) 3-Ketopimeloyl-[acp] methyl ester => 3-Hydroxypimeloyl-[acp] methyl ester. 3-Ketopimeloyl-[acp] methyl ester + NADPH + H+ <=> 3-Hydroxypimeloyl-[acp] methyl ester + NADP+ (R10120, EC 1.1.1.100). Catalysed by 3-oxoacyl-[acyl-carrier protein] reductase: AR1Y2_1285, AR1Y2_1313, AR1Y2_3153, AR1Y2_3244.
(8) 3-Hydroxypimeloyl-[acp] methyl ester => Enoylpimeloyl-[acp] methyl ester. 3-Hydroxypimeloyl-[acp] methyl ester <=> Enoylpimeloyl-[acp] methyl ester + H2O (R10121, EC 4.2.1.59). Catalysed by 3-hydroxyacyl-[acyl-carrier-protein] dehydratase: AR1Y2_3241.
(9) Enoylpimeloyl-[acp] methyl ester => Pimeloyl-[acyl-carrier protein] methyl ester. Reaction R10122. No gene is listed for this step.
(10) Pimeloyl-[acyl-carrier protein] methyl ester => Pimeloyl-[acyl-carrier protein]. Reaction R09725. No gene is listed for this step.

Further reactions
- 7,8-Diaminononanoate => Dethiobiotin. ATP + 7,8-Diaminononanoate + CO2 <=> ADP + Orthophosphate + Dethiobiotin (R03182, EC 6.3.3.3). Catalysed by dethiobiotin synthetase: AR1Y2_3294.
- Dethiobiotin => Biotin. Dethiobiotin + Sulfur donor + 2 S-Adenosyl-L-methionine + 2 e- + 2 H+ <=> Biotin + 2 L-Methionine + 2 5'-Deoxyadenosine (R01078, EC 2.8.1.6). Catalysed by biotin synthase: AR1Y2_2390, AR1Y2_2739.
- 8-Amino-7-(carboxyamino)nonanoate => Dethiobiotin. 8-Amino-7-(carboxyamino)nonanoate + ATP <=> Dethiobiotin + ADP + Orthophosphate (R12934, EC 6.3.3.3). Catalysed by dethiobiotin synthetase: AR1Y2_3294.
- Biotin => Biotinyl-5'-AMP. ATP + Biotin <=> Diphosphate + Biotinyl-5'-AMP (R01074, EC 6.3.4.15). Catalysed by BirA family transcriptional regulator, biotin operon repressor / biotin---[acetyl-CoA-carboxylase] ligase: AR1Y2_2916.
- Biotinyl-5'-AMP => Holo-[carboxylase]. Biotinyl-5'-AMP + Apo-[carboxylase] <=> AMP + Holo-[carboxylase] (R05145, EC 6.3.4.15). Catalysed by BirA family transcriptional regulator, biotin operon repressor / biotin---[acetyl-CoA-carboxylase] ligase: AR1Y2_2916.
